A KEGG organism pathway
Organism: Streptomyces tirandamycinicus (Prokaryotes > Bacteria > Actinomycetota > Streptomyces)
Derived from the reference map by orthology, which does not show that the pathway is active here.

## Genes
  DDW44_10980: D-alanyl-D-alanine dipeptidase [K08641; EC 3.4.13.22]
  DDW44_22040: D-alanine--D-alanine ligase A [K01921; EC 6.3.2.4]
  DDW44_18225: alanine racemase [K01775; EC 5.1.1.1]
  DDW44_03700: UDP-N-acetylmuramoyl-tripeptide--D-alanyl-D-alanine ligase [K01929; EC 6.3.2.10]
  DDW44_03695: phospho-N-acetylmuramoyl-pentapeptide-transferase [K01000; EC 2.7.8.13]
  murG (DDW44_03680): undecaprenyldiphospho-muramoylpentapeptide beta-N-acetylglucosaminyltransferase [K02563; EC 2.4.1.227]
  DDW44_04505: hypothetical protein [K18353]

Name of this pathway: Vancomycin resistance - Streptomyces tirandamycinicus
KEGG pathway stir01502
Class: Human Diseases > Drug resistance: antimicrobial
